Organism: Arabidopsis thaliana
Source: MapMan bin assignment (Mercator4 X4, Ensembl Plants 39)

Glycosylase (1):
MMH-1

Oxoguanine glycosylase (1):
OGG1

Glycosylase (1):
AT3G12040

Bifunctional glycosylase/lyase (2):
- DML1 (demeter-like 1)
- DME

Ligase (1):
- AT1G49250 (ATP-dependent DNA ligase)

Phosphatase (1):
- AT3G14890 (phosphoesterase)

Protein (1):
ATXRCC1

Flap structure-specific endonuclease (1):
- AT5G26680 (5'-3' exonuclease family protein)

Apurinic/apyrimidinic (AP) endonuclease activities (2):
ARP, AT4G36050

Bifunctional glycosylase-lyase and endonuclease (2):
- ATNTH1 (DNA glycosylase superfamily protein)
- NTH2 (endonuclease III 2)

MapMan bin: DNA damage response > DNA repair mechanisms > base excision repair (BER)
Identifier: 14.5.2
Parent bin: DNA damage response > DNA repair mechanisms
Child terms with annotated genes: DNA damage response > DNA repair mechanisms > base excision repair (BER) > formamidopyrimidine-DNA glycosylase (FPG1) (1); DNA damage response > DNA repair mechanisms > base excision repair (BER) > oxoguanine DNA glycosylase (OGG1) (1); DNA damage response > DNA repair mechanisms > base excision repair (BER) > methyladenine-DNA glycosylase (MAG) (1); DNA damage response > DNA repair mechanisms > base excision repair (BER) > bifunctional DNA glycosylase/lyase (ROS1) (2); DNA damage response > DNA repair mechanisms > base excision repair (BER) > DNA ligase (LIG1) (1); DNA damage response > DNA repair mechanisms > base excision repair (BER) > DNA phosphatase (ZDP) (1); DNA damage response > DNA repair mechanisms > base excision repair (BER) > DNA repair protein (XRCC1) (1); DNA damage response > DNA repair mechanisms > base excision repair (BER) > flap structure-specific endonuclease (FEN1) (1); DNA damage response > DNA repair mechanisms > base excision repair (BER) > apurinic/apyrimidinic (AP) endonuclease activities (2); DNA damage response > DNA repair mechanisms > base excision repair (BER) > bifunctional glycosylase-lyase and endonuclease (NTH) (2)
